A KEGG organism pathway
Organism: Macrobrachium nipponense (oriental river prawn) (Eukaryotes > Animals > other Arthropods > Crustaceans)
Projected from a reference pathway through KEGG orthologs, so not all of it need apply to this organism.

[Reactions]
  Phenylpyruvate <=> L-Phenylalanine. L-Phenylalanine + 2-Oxoglutarate <=> Phenylpyruvate + L-Glutamate (R00694, EC 2.6.1.1, 2.6.1.5). Catalysed by tyrosine aminotransferase: 135224516; aspartate aminotransferase, cytoplasmic: Got1 (135199992); aspartate aminotransferase, mitochondrial: 135213722, 135213723.
  Phenylpyruvate => 2-Hydroxyphenylacetate. Phenylpyruvate + Oxygen <=> 2-Hydroxyphenylacetate + CO2 (R01372, EC 1.13.11.27). Catalysed by 4-hydroxyphenylpyruvate dioxygenase: 135207281.
  Phenylacetaldehyde <=> Phenylacetic acid. Phenylacetaldehyde + NAD+ + H2O <=> Phenylacetic acid + NADH + H+ (R02536, EC 1.2.1.5). Catalysed by aldehyde dehydrogenase (NAD(P)+): 135200188, 135195675.
  Phenylacetaldehyde <=> Phenylacetic acid. Phenylacetaldehyde + NADP+ + H2O <=> Phenylacetic acid + NADPH + H+ (R02537, EC 1.2.1.5). Catalysed by aldehyde dehydrogenase (NAD(P)+): 135200188, 135195675.
  Phenylpyruvate <=> 2-Hydroxy-3-phenylpropenoate (R01378, EC 5.3.2.1). Catalysed by phenylpyruvate tautomerase: 135198065.
  L-Phenylalanine => Phenethylamine. L-Phenylalanine <=> Phenethylamine + CO2 (R00699, EC 4.1.1.28). Catalysed by aromatic-L-amino-acid/L-tryptophan decarboxylase: 135215335.
  L-Phenylalanine => L-Tyrosine. Tetrahydrobiopterin + L-Phenylalanine + Oxygen <=> Dihydrobiopterin + L-Tyrosine + H2O (R01795, EC 1.14.16.1). Catalysed by phenylalanine-4-hydroxylase: 135195781.

[Compounds on the reference map, across all species]
Pyruvate; Acetyl-CoA; Succinate; L-Phenylalanine; L-Tyrosine; Acetaldehyde; Succinyl-CoA; Fumarate; Phenylpyruvate; trans-Cinnamate; Benzoyl-CoA; Phenylacetyl-CoA; 2-Hydroxy-2,4-pentadienoate; Phenylacetaldehyde; 4-Hydroxyphenylacetate; 3-(2-Hydroxyphenyl)propanoate; trans-2-Hydroxycinnamate; alpha-Oxo-benzeneacetic acid; 3-Oxoadipyl-CoA; D-Phenylalanine; 2-Phenylacetamide; 2-Hydroxy-3-phenylpropenoate; N-Acetyl-L-phenylalanine; 4-Hydroxy-2-oxopentanoate; 3-(2,3-Dihydroxyphenyl)propanoate; Phenylacetylglutamine; 2-Hydroxy-6-oxonona-2,4-diene-1,9-dioate; Phenethylamine; 3-Hydroxyphenylacetate; Phenylacetylglycine; Phenyllactate; Phenylpropanoate; 2-Hydroxyphenylacetate; Phenylethyl alcohol; 2,6-Dihydroxyphenylacetate; Phenylacetic acid; 3-(3-Hydroxyphenyl)propanoic acid; cis-3-(Carboxy-ethyl)-3,5-cyclo-hexadiene-1,2-diol; trans-3-Hydroxycinnamate; cis-3-(3-Carboxyethenyl)-3,5-cyclohexadiene-1,2-diol; trans-2,3-Dihydroxycinnamate; 2-Hydroxy-6-ketononatrienedioate; 5-Carboxy-2-pentenoyl-CoA; (3S)-3-Hydroxyadipyl-CoA; Phenylglyoxylyl-CoA; 3-Oxo-5,6-dehydrosuberyl-CoA; 3-Oxo-5,6-dehydrosuberyl-CoA semialdehyde; 2-Oxepin-2(3H)-ylideneacetyl-CoA; 2-(1,2-Epoxy-1,2-dihydrophenyl)acetyl-CoA

Name of this pathway: Phenylalanine metabolism - Macrobrachium nipponense (oriental river prawn)
KEGG pathway mnz00360
Class: Metabolism > Amino acid metabolism

[Related pathways]
  Glycolysis / Gluconeogenesis; Citrate cycle (TCA cycle); Tyrosine metabolism; Phenylalanine, tyrosine and tryptophan biosynthesis
